Organism: Mus musculus (translated from human by orthology)
Evidence: text mining, prediction, high-throughput screens or automatic expansion of pathway diagrams; not curated as such by hand

Text-mined or predicted regulation:
Myb induces transcription of [this gene product] [ExTRI; PMID 17890373, 21883551]
Sp1 induces transcription of [this gene product] [ExTRI; PMID 17350600, 23160072]
Ar (Androgen receptor) regulates transcription of [this gene product] [HTRIdb, ReMap, DoRothEA confidence D; PMID 20610535]
E2f4 (Transcription factor E2F4) regulates transcription of [this gene product] [HTRIdb, PAZAR, DoRothEA confidence D; PMID 17531812]
Hif1a (Hypoxia-inducible factor 1-alpha) regulates transcription of [this gene product] [ARACNe-GTEx, HTRIdb, PAZAR, DoRothEA confidence D; PMID 19828020]
Transcription factors without a cited paper, each regulates transcription of [this gene product]: Ahr, Arid3a, Arnt, Batf, Bcl6, Bhlhe40, Cdx2, Cebpb, Cebpd, Cebpg, Ebf1, Elf1, Elk1, Eomes, Erg, Esr2, Esrra, Fosl1, Fosl2, Foxa2, Foxk2, Foxo1, Gabpa, Gata1, Gata6, Glyr1, Hhex, Hmbox1, Ikzf1, Irf4, Jun, Junb, Jund, Klf1, Klf4, Mafb, Mafg, Mafk, Max, Mef2a, Meis1, Meis2, Mxi1, Myc, Mynn, Myod1, Nanog, Nfe2, Nfe2l2, Nfic, Nfya, Nme2, Nr2f2, Nr3c1, Nr4a1, Onecut1, Pax5, Pax8, Pbx2, Pdx1, Pgr, Pknox1, Pou4f2, Pou5f1, Rbpj, Runx2, Runx3, Sox11, Sox2, Sox6, Spib, Stat5a, Tcf12, Tead4, Terf1, Terf2, Twist1, Usf1, Yy1, Zeb2, Znf143 [ReMap, DoRothEA confidence D]; Atf1, Atf2, Creb1, Hoxb13 [HOCOMOCO, ReMap, DoRothEA confidence C]; Atf3, Atf7, Gm28047 [JASPAR, ReMap, DoRothEA confidence C]; Cebpa, Ctcf, E2f1, Egr1, Ets1, Hnf4a, Prdm14 [PAZAR, DoRothEA confidence D]; Crem [HOCOMOCO, JASPAR, ReMap, DoRothEA confidence C]; Esr1, Fos, Foxa1, Foxp1, Gata2, Gata3, Mitf, Runx1, Spi1, Tal1, Tfap2c, Znf263 [PAZAR, ReMap, DoRothEA confidence B]; Nfyb [ENCODE-proximal]; Srf [ENCODE-proximal, ReMap, DoRothEA confidence D]; Stat1 [HOCOMOCO, PAZAR, DoRothEA confidence C]

Target: Snd1
Identifier: Q78PY7
Protein name: Staphylococcal nuclease domain-containing protein 1